Organism: Malus domestica
Source: MapMan bin assignment (PLAZA 5.0)

Cytosolic (44):
MD17G1017300, MD17G1158400, MD14G1016800, MD06G1148800, MD12G1224600, MD16G1141100, MD01G1134600, MD02G1068900, MD13G1111500, MD08G1109700, MD12G1018800, MD12G1018700, MD06G1088600, MD17G1180700, MD06G1002300, MD16G1111100, MD02G1009300, MD09G1016900, MD14G1109700, MD11G1038900, MD04G1210300, MD09G1200000, MD07G1199300, MD10G1210700, MD17G1180600,
MD10G1327400, MD03G1078500, MD11G1083100, MD05G1352800, MD05G1353200, MD03G1037700, MD01G1177300, MD00G1012200, MD14G1016700, MD05G1234200, MD05G1354600, MD03G1001700, MD16G1005100, MD13G1000500, MD15G1089400, MD09G1112800, MD11G1158300, MD15G1154800, MD17G1180800

Methylglyoxal degradation (15):
MD00G1032700, MD01G1171200, MD02G1058400, MD03G1199000, MD04G1045200, MD05G1348100, MD09G1281500, MD09G1281600, MD10G1322500, MD11G1146100, MD11G1215300, MD12G1046600, MD12G1046700, MD15G1094500, MD15G1192700

MapMan bin: Cellular respiration > glycolysis
Identifier: 2.1
Parent bin: Cellular respiration
Child terms with annotated genes: Cellular respiration > glycolysis > cytosolic glycolysis (44); Cellular respiration > glycolysis > methylglyoxal degradation (15)
